A KEGG organism pathway
Organism: Bradyrhizobium ontarionense (Prokaryotes > Bacteria > Alphaproteobacteria > Bradyrhizobium)
The steps and any description are KEGG's general ones. This genome's genes are matched to them by orthology.
Only part of this genome's gene assignments is listed here.

Reaction sequence 1 (genes listed for only part of it):
(1) L-Leucine <=> 4-Methyl-2-oxopentanoate. L-Leucine + 2-Oxoglutarate <=> 4-Methyl-2-oxopentanoate + L-Glutamate (R01090, EC 2.6.1.42). Catalysed by branched-chain amino acid aminotransferase: LQG66_26535, LQG66_30815.
(2) 4-Methyl-2-oxopentanoate + Enzyme N6-(lipoyl)lysine => [Dihydrolipoyllysine-residue (2-methylpropanoyl)transferase] S-(3-methylbutanoyl)dihydrolipoyllysine. Reaction R07601 then R07602.
(3) [Dihydrolipoyllysine-residue (2-methylpropanoyl)transferase] S-(3-methylbutanoyl)dihydrolipoyllysine => 3-Methylbutanoyl-CoA + Enzyme N6-(dihydrolipoyl)lysine. Reaction R04097.
(4) Enzyme N6-(dihydrolipoyl)lysine => Enzyme N6-(lipoyl)lysine. Enzyme N6-(dihydrolipoyl)lysine + NAD+ <=> Enzyme N6-(lipoyl)lysine + NADH + H+ (R07618, EC 1.8.1.4). Catalysed by dihydrolipoyl dehydrogenase: lpdA (LQG66_06460), lpdA (LQG66_12810), lpdA (LQG66_21655).
(5) From the product of step 3: 3-Methylbutanoyl-CoA => 3-Methylcrotonyl-CoA. 3-Methylbutanoyl-CoA + FAD <=> 3-Methylcrotonyl-CoA + FADH2 (R04095, EC 1.3.8.7). Catalysed by acyl-CoA dehydrogenase: LQG66_01460, LQG66_05190, LQG66_09380, LQG66_11485, LQG66_17080, LQG66_24695, LQG66_26550, LQG66_26670.
(6) 3-Methylcrotonyl-CoA => 3-Methylglutaconyl-CoA. Reaction R04138.
(7) 3-Methylglutaconyl-CoA <=> (S)-3-Hydroxy-3-methylglutaryl-CoA. Reaction R02085.
(8) (S)-3-Hydroxy-3-methylglutaryl-CoA => Acetoacetate. (S)-3-Hydroxy-3-methylglutaryl-CoA <=> Acetyl-CoA + Acetoacetate (R01360, EC 4.1.3.4). Catalysed by hydroxymethylglutaryl-CoA lyase: LQG66_04630, LQG66_17230.

Further reactions:
* Propanoyl-CoA => (S)-Methylmalonyl-CoA. ATP + Propanoyl-CoA + HCO3- <=> ADP + Orthophosphate + (S)-Methylmalonyl-CoA (R01859, EC 6.4.1.3). Catalysed by propionyl-CoA carboxylase alpha subunit: LQG66_08445.
* (S)-Methylmalonyl-CoA <=> (R)-Methylmalonyl-CoA. (R)-Methylmalonyl-CoA <=> (S)-Methylmalonyl-CoA (R02765, EC 5.1.99.1). Catalysed by methylmalonyl-CoA/ethylmalonyl-CoA epimerase: mce (LQG66_06925).
* (S)-2-Methylbutanoyl-CoA => 2-Methylbut-2-enoyl-CoA. (S)-2-Methylbutanoyl-CoA + Acceptor <=> 2-Methylbut-2-enoyl-CoA + Reduced acceptor (R03172, EC 1.3.8.7). Catalysed by acyl-CoA dehydrogenase: LQG66_01460, LQG66_05190, LQG66_09380, LQG66_11485, LQG66_17080, LQG66_24695, LQG66_26550, LQG66_26670.
* 2-Methylbut-2-enoyl-CoA => (2S,3S)-3-Hydroxy-2-methylbutanoyl-CoA. (2S,3S)-3-Hydroxy-2-methylbutanoyl-CoA <=> 2-Methylbut-2-enoyl-CoA + H2O (R04204, EC 4.2.1.17). Catalysed by enoyl-CoA hydratase: LQG66_11060; 3-hydroxyacyl-CoA dehydrogenase / enoyl-CoA hydratase / 3-hydroxybutyryl-CoA epimerase: LQG66_27455.
* (2S,3S)-3-Hydroxy-2-methylbutanoyl-CoA <=> 2-Methylacetoacetyl-CoA. (2S,3S)-3-Hydroxy-2-methylbutanoyl-CoA + NAD+ <=> 2-Methylacetoacetyl-CoA + NADH + H+ (R04203, EC 1.1.1.35). Catalysed by 3-hydroxyacyl-CoA dehydrogenase / enoyl-CoA hydratase / 3-hydroxybutyryl-CoA epimerase: LQG66_27455.
* 2-Methylacetoacetyl-CoA => Propanoyl-CoA + Acetyl-CoA. Propanoyl-CoA + Acetyl-CoA <=> CoA + 2-Methylacetoacetyl-CoA (R00927, EC 2.3.1.16). Catalysed by acetyl-CoA acyltransferase: LQG66_19880, LQG66_20140.
* Acetyl-CoA <=> Acetoacetyl-CoA. 2 Acetyl-CoA <=> CoA + Acetoacetyl-CoA (R00238, EC 2.3.1.16, 2.3.1.9). Catalysed by acetyl-CoA C-acetyltransferase: LQG66_01050, LQG66_01400, LQG66_01495, LQG66_08860, LQG66_11545, LQG66_12380, LQG66_19880, LQG66_20140, LQG66_24300, LQG66_27450.
* 2-Methylpropanoyl-CoA => 2-Methylprop-2-enoyl-CoA. 2-Methylpropanoyl-CoA + Acceptor <=> 2-Methylprop-2-enoyl-CoA + Reduced acceptor (R02661, EC 1.3.8.7). Catalysed by acyl-CoA dehydrogenase: LQG66_01460, LQG66_05190, LQG66_09380, LQG66_11485, LQG66_17080, LQG66_24695, LQG66_26550, LQG66_26670.
* 2-Methylprop-2-enoyl-CoA => (S)-3-Hydroxyisobutyryl-CoA. 2-Methylprop-2-enoyl-CoA + H2O <=> (S)-3-Hydroxyisobutyryl-CoA (R04224, EC 4.2.1.17). Catalysed by enoyl-CoA hydratase: LQG66_11060; 3-hydroxyacyl-CoA dehydrogenase / enoyl-CoA hydratase / 3-hydroxybutyryl-CoA epimerase: LQG66_27455.
* (S)-Methylmalonate semialdehyde => Methylmalonate. (S)-Methylmalonate semialdehyde + NAD+ + H2O <=> Methylmalonate + NADH + H+ (R03869, EC 1.2.1.3). Catalysed by aldehyde dehydrogenase (NAD+): LQG66_02915, LQG66_08375, LQG66_09470, LQG66_11955, LQG66_16785.
* 3-Methylcrotonyl-CoA <=> 3-Hydroxyisovaleryl-CoA. 3-Hydroxyisovaleryl-CoA <=> 3-Methylcrotonyl-CoA + H2O (R04137, EC 4.2.1.17). Catalysed by enoyl-CoA hydratase: LQG66_11060; 3-hydroxyacyl-CoA dehydrogenase / enoyl-CoA hydratase / 3-hydroxybutyryl-CoA epimerase: LQG66_27455.
* Acetoacetate <=> Acetoacetyl-CoA. Succinyl-CoA + Acetoacetate <=> Succinate + Acetoacetyl-CoA (R00410, EC 2.8.3.5). Catalysed by 3-oxoacid CoA-transferase subunit A: LQG66_18655; 3-oxoacid CoA-transferase subunit B: LQG66_18650.
* Acetoacetate => Acetoacetyl-CoA. ATP + Acetoacetate + CoA <=> AMP + Diphosphate + Acetoacetyl-CoA (R01357, EC 6.2.1.16). Catalysed by acetoacetyl-CoA synthetase: LQG66_28470.
* L-Valine <=> 3-Methyl-2-oxobutanoic acid. L-Valine + 2-Oxoglutarate <=> 3-Methyl-2-oxobutanoic acid + L-Glutamate (R01214, EC 2.6.1.42). Catalysed by branched-chain amino acid aminotransferase: LQG66_26535, LQG66_30815.
* 2-Methyl-3-oxopropanoate => Propanoyl-CoA. 2-Methyl-3-oxopropanoate + CoA + NAD+ <=> Propanoyl-CoA + CO2 + NADH + H+ (R00922, EC 1.2.1.27). Catalysed by malonate-semialdehyde dehydrogenase (acetylating) / methylmalonate-semialdehyde dehydrogenase: LQG66_01510.
* L-Isoleucine <=> (S)-3-Methyl-2-oxopentanoic acid. L-Isoleucine + 2-Oxoglutarate <=> (S)-3-Methyl-2-oxopentanoic acid + L-Glutamate (R02199, EC 2.6.1.42). Catalysed by branched-chain amino acid aminotransferase: LQG66_26535, LQG66_30815.
* L-3-Aminoisobutanoate <=> (S)-Methylmalonate semialdehyde. L-Alanine + (S)-Methylmalonate semialdehyde <=> Pyruvate + L-3-Aminoisobutanoate (R04187, EC 2.6.1.18). Catalysed by beta-alanine--pyruvate transaminase: LQG66_30700.
* L-3-Aminoisobutanoate <=> (S)-Methylmalonate semialdehyde. L-3-Aminoisobutanoate + 2-Oxoglutarate <=> (S)-Methylmalonate semialdehyde + L-Glutamate (R04188, EC 2.6.1.22). Catalysed by 4-aminobutyrate aminotransferase / (S)-3-amino-2-methylpropionate transaminase / 5-aminovalerate transaminase: gabT (LQG66_03290).

Name of this pathway: Valine, leucine and isoleucine degradation - Bradyrhizobium ontarionense
KEGG pathway boy00280
Class: Metabolism > Amino acid metabolism
